A KEGG organism pathway
Organism: Trichoderma atroviride (Eukaryotes > Fungi > Ascomycetes > Sordariomycetes)
The steps and any description are KEGG's general ones. This genome's genes are matched to them by orthology.

[Interactions and regulation (reference wiring, genes placed by orthology)]
  Key: -> activation, -| inhibition, => induced expression, =| repressed expression, --- binding, -+- dissociation, ..> indirect effect, -/- lost interaction, ... state change.
  TrAtP1_001485/TrAtP1_006768 -> TrAtP1_004635/TrAtP1_012537
  TrAtP1_004635/TrAtP1_012537 -| TrAtP1_012737; TrAtP1_008587 (phosphorylation, indirect effect)
  TrAtP1_008587 -> TrAtP1_008064; TrAtP1_012737
  TrAtP1_012737 -> TrAtP1_008064; TrAtP1_006913 (phosphorylation)
  TrAtP1_006913 -> TrAtP1_008064; TrAtP1_012555
  TrAtP1_008064 --- TrAtP1_009405; TrAtP1_004428
  TrAtP1_008064 -> TrAtP1_012555
  TrAtP1_008896 --- TrAtP1_008238
  TrAtP1_004037 --- TrAtP1_008238
  the complex of TrAtP1_012737 + TrAtP1_004760 + TrAtP1_009362 -> TrAtP1_004760 (phosphorylation)
  TrAtP1_004760 -> TrAtP1_012737 (indirect effect)
  TrAtP1_007107 group (TrAtP1_007107, TrAtP1_003732, TrAtP1_005792, TrAtP1_002025, TrAtP1_005531, TrAtP1_007781, TrAtP1_004363) -> TrAtP1_004428
  TrAtP1_005480/TrAtP1_008030 -| the complex of TrAtP1_008896 + TrAtP1_008238 + TrAtP1_004037
  the complex of TrAtP1_008896 + TrAtP1_008238 + TrAtP1_004037 -> TrAtP1_000752 (phosphorylation)
  the complex of TrAtP1_008896 + TrAtP1_008238 + TrAtP1_004037 -| TrAtP1_008587 (phosphorylation)
  TrAtP1_000752 -| TrAtP1_006941; TrAtP1_003944
  TrAtP1_006941 -| TrAtP1_004635/TrAtP1_012537 (phosphorylation)
  the complex of TrAtP1_011492 + TrAtP1_000913 + TrAtP1_008896 + TrAtP1_008238 + TrAtP1_004037 -| TrAtP1_011492 (phosphorylation)
  TrAtP1_011492 -> TrAtP1_000913 (phosphorylation)
  the complex of TrAtP1_001437 + TrAtP1_008896 + TrAtP1_008238 + TrAtP1_004037 + TrAtP1_001405 -> TrAtP1_001437 (phosphorylation)
  TrAtP1_001437 -> TrAtP1_001405
  TrAtP1_001405 -| TrAtP1_012737 (dephosphorylation, indirect effect)
  TrAtP1_000628 -| TrAtP1_001437
  TrAtP1_006565 --- TrAtP1_012557
  TrAtP1_012557 -> 1-Phosphatidyl-D-myo-inositol (phosphorylation)
  TrAtP1_013095 -| 1-Phosphatidyl-1D-myo-inositol 3-phosphate (indirect effect)
  1-Phosphatidyl-1D-myo-inositol 3-phosphate -> TrAtP1_012555
  TrAtP1_001177 -> TrAtP1_012557
  TrAtP1_010074 -> 1-Phosphatidyl-1D-myo-inositol 3-phosphate (dephosphorylation)
  TrAtP1_009368 -| 1-Phosphatidyl-1D-myo-inositol 3-phosphate (indirect effect)
  TrAtP1_006864 -> TrAtP1_001051; TrAtP1_003809
  TrAtP1_007783 -> TrAtP1_001051
  TrAtP1_001051 -> TrAtP1_003809 (indirect effect)
  TrAtP1_001051 -> TrAtP1_001865
  TrAtP1_001865 -> TrAtP1_003809
  TrAtP1_005885 -> TrAtP1_003809
  TrAtP1_005885 -| the complex of Phosphatidylethanolamine + TrAtP1_003809

[Genes]
  TrAtP1_005480 (25781295): (RefSeq) uncharacterized protein [K00654; EC 2.3.1.50]
  TrAtP1_008030 (25781598): (RefSeq) uncharacterized protein [K00654; EC 2.3.1.50]
  TrAtP1_012557 (25776426): (RefSeq) uncharacterized protein [K00914; EC 2.7.1.137]
  TrAtP1_013095 (25777889): (RefSeq) uncharacterized protein [K00915; EC 2.7.1.140, 2.7.1.151]
  TrAtP1_012149 (25780092): (RefSeq) uncharacterized protein [K01336; EC 3.4.21.48, 3.4.21.-]
  TrAtP1_008316 (25775525): (RefSeq) uncharacterized protein [K01381; EC 3.4.23.25]
  TrAtP1_000913 (25781078): translation initiation factor 2 subunit 1 [K03237]
  TrAtP1_004635 (25776679): (RefSeq) uncharacterized protein [K04345; EC 2.7.11.11]
  TrAtP1_012537 (25785065): (RefSeq) uncharacterized protein [K04345; EC 2.7.11.11]
  TrAtP1_001405 (25781945): (RefSeq) uncharacterized protein [K04382; EC 3.1.3.16]
  TrAtP1_006941 (25782452): (RefSeq) uncharacterized protein [K04464; EC 2.7.11.24]
  TrAtP1_005792 (25781255): actin related protein 2/3 complex, subunit 5 [K05754]
  TrAtP1_002025 (25781834): actin related protein 2/3 complex, subunit 4 [K05755]
  TrAtP1_005531 (25781290): actin related protein 2/3 complex, subunit 3 [K05756]
  TrAtP1_007781 (25775775): actin related protein 2/3 complex, subunit 1A/1B [K05757]
  TrAtP1_004363 (25782092): actin related protein 2/3 complex, subunit 2 [K05758]
  TrAtP1_004794 (25778644): (RefSeq) uncharacterized protein [K06027; EC 3.6.4.6]
  TrAtP1_009909 (25776462): (RefSeq) uncharacterized protein [K06655; EC 2.7.11.22]
  TrAtP1_003482 (25781534): MFS transporter, UMF1 family [K06902]
  TrAtP1_008238 (25780286): (RefSeq) uncharacterized protein [K07203; EC 2.7.11.1]
  TrAtP1_008896 (25778013): regulatory associated protein of mTOR [K07204]
  TrAtP1_009368 (25780046): (RefSeq) uncharacterized protein [K07756; EC 2.7.4.21]
  TrAtP1_001485 (25781936): GTPase KRas [K07827]
  TrAtP1_006768 (25783781): GTPase KRas [K07827]
  TrAtP1_011484 (25782903): (RefSeq) uncharacterized protein [K07897; EC 3.6.5.2]
  TrAtP1_004037 (25780127): target of rapamycin complex subunit LST8 [K08266]
  TrAtP1_012737 (25777861): (RefSeq) uncharacterized protein [K08269; EC 2.7.11.1]
  TrAtP1_004428 (25775445): autophagy-related protein 11 [K08330]
  TrAtP1_008587 (25777990): autophagy-related protein 13 [K08331]
  TrAtP1_001177 (25779752): (RefSeq) uncharacterized protein [K08333; EC 2.7.11.1]
  TrAtP1_006565 (25780541): beclin [K08334]
  TrAtP1_001051 (25778398): ubiquitin-like protein ATG12 [K08336]
  TrAtP1_006864 (25783777): ubiquitin-like modifier-activating enzyme ATG7 [K08337]
  TrAtP1_003809 (25781592): GABA(A) receptor-associated protein [K08341]
  TrAtP1_005885 (25777494): cysteine protease ATG4 [K08342; EC 3.4.22.-]
  TrAtP1_001865 (25781863): ubiquitin-like-conjugating enzyme ATG3 [K08343]
  TrAtP1_003723 (25775836): vesicle transport through interaction with t-SNAREs 1 [K08493]
  TrAtP1_001380 (25778608): synaptobrevin homolog YKT6 [K08516]
  TrAtP1_009803 (90960623): vacuolar protein sorting-associated protein 45 [K12479]
  TrAtP1_004760 (25778160): (RefSeq) uncharacterized protein [K12761; EC 2.7.11.1]
  TrAtP1_003944 (25783568): (RefSeq) uncharacterized protein [K12767; EC 2.7.11.36]
  TrAtP1_011476 (25775112): solute carrier family 36 (proton-coupled amino acid transporter) [K14209]
  TrAtP1_006094 (25784419): solute carrier family 36 (proton-coupled amino acid transporter) [K14209]
  TrAtP1_000383 (25775348): alpha-soluble NSF attachment protein [K15296]
  TrAtP1_011492 (25775111): (RefSeq) uncharacterized protein [K16196; EC 2.7.11.1]
  TrAtP1_007107 (25779075): actin-related protein 2 [K17260]
  TrAtP1_001437 (25780389): immunoglobulin-binding protein 1 [K17606]
  TrAtP1_000628 (25776312): type 2A phosphatase activator TIP41 [K17607]
  TrAtP1_007783 (25778338): ubiquitin-like-conjugating enzyme ATG10 [K17888]
  TrAtP1_009692 (25780975): (RefSeq) uncharacterized protein [K17900; EC 3.1.1.3]
  TrAtP1_006913 (25775723): autophagy-related protein 2 [K17906]
  TrAtP1_008064 (25776621): autophagy-related protein 9 [K17907]
  TrAtP1_012555 (25775082): autophagy-related protein 18 [K17908]
  TrAtP1_010074 (90960670): (RefSeq) uncharacterized protein [K18083; EC 3.1.3.64, 3.1.3.95]
  TrAtP1_003732 (90959350): actin-related protein 3 [K18584]
  TrAtP1_000752 (25781046): (RefSeq) uncharacterized protein [K19800; EC 2.7.11.1]
  TrAtP1_010947 (25775364): vacuolar protein sorting-associated protein 3 [K20177]
  TrAtP1_006524 (25776573): vacuolar protein sorting-associated protein 8 [K20178]
  TrAtP1_005548 (25785536): vacuolar protein sorting-associated protein 11 [K20179]
  TrAtP1_009594 (25776446): vacuolar protein sorting-associated protein 16 [K20180]
  TrAtP1_012335 (25785718): vacuolar protein sorting-associated protein 18 [K20181]
  TrAtP1_004171 (25785885): vacuolar protein sorting-associated protein 33A [K20182]
  TrAtP1_012601 (25776569): Vam6/Vps39-like protein vacuolar protein sorting-associated protein 39 [K20183]
  TrAtP1_008363 (25777976): vacuolar protein sorting-associated protein 41 [K20184]
  TrAtP1_004302 (25785370): vacuolar fusion protein MON1 [K20195]
  TrAtP1_009405 (25776450): autophagy-related protein 27 [K21141]
  TrAtP1_009362 (90960529): (RefSeq) uncharacterized protein [K21157; EC 2.7.11.1]
  TrAtP1_001795 (25780373): PHO85 cyclin-5 [K21197]

The pathway described above: Autophagy - yeast - Trichoderma atroviride
KEGG pathway tatv04138
Class: Cellular Processes > Transport and catabolism

Autophagy is a non-selective and bulk intracellular degradation system of eukaryotic cells and is highly conserved from yeast to human. In this process, the double-membrane vesicle, known as autophagosome, is formed and sequesters organelles or portions of cytosol. The autophagosome is subsequently fused with the vacuole for breakdown by resident hydrolases, and the resulting metabolites are delivered for reuse. In yeast, nutrient withdrawal is the primary stimulus that induces autophagy. Autophagy plays a central role in normal development and cell homeostasis of yeast.
